Pyrimidine metabolism - Pseudomonas nitroreducens
KEGG pathway pnt00240
Organism: Pseudomonas nitroreducens (Prokaryotes > Bacteria > other Gammaproteobacteria > Pseudomonas)
The steps and any description are KEGG's general ones. This genome's genes are matched to them by orthology.
Class: Metabolism > Nucleotide metabolism

Pyrimidine deoxyribonucleotide biosynthesis, UDP => dTTP (module M00938, complete in this genome):
Step 1: UDP => dUDP. dUDP + Thioredoxin disulfide + H2O <=> Thioredoxin + UDP (R02018, EC 1.17.4.1). Catalysed by ribonucleoside-diphosphate reductase alpha chain: G5B91_01360, G5B91_10475; ribonucleoside-diphosphate reductase beta chain: G5B91_10470.
Step 2: dUDP <=> dUTP. ATP + dUDP <=> ADP + dUTP (R02331, EC 2.7.4.6). Catalysed by nucleoside-diphosphate kinase: ndk (G5B91_25420).
Step 3: dUTP => dUMP. dUTP + H2O <=> dUMP + Diphosphate (R02100, EC 3.6.1.23). Catalysed by dUTP diphosphatase: dut (G5B91_31415).
Step 4: dUMP => dTMP. dUMP + 5,10-Methylenetetrahydrofolate <=> Dihydrofolate + dTMP (R02101, EC 2.1.1.45). Catalysed by thymidylate synthase: G5B91_02085.
Step 5: dTMP => dTDP. ATP + dTMP <=> ADP + dTDP (R02094, EC 2.7.4.9). Catalysed by dTMP kinase: G5B91_21790.
Step 6: dTDP <=> dTTP. ATP + dTDP <=> ADP + dTTP (R02093, EC 2.7.4.6). Catalysed by nucleoside-diphosphate kinase: ndk.

Pyrimidine ribonucleotide biosynthesis, UMP => UDP/UTP,CDP/CTP (module M00052, complete in this genome):
Step 1: UMP <=> UDP. ATP + UMP <=> ADP + UDP (R00158, EC 2.7.4.22). Catalysed by uridylate kinase: pyrH (G5B91_09325).
Step 2: UDP <=> UTP. ATP + UDP <=> ADP + UTP (R00156, EC 2.7.4.6). Catalysed by nucleoside-diphosphate kinase: ndk.
Step 3: UTP => CTP. ATP + UTP + Ammonia <=> ADP + Orthophosphate + CTP (R00571, EC 6.3.4.2). Catalysed by CTP synthase: G5B91_09405. Alternatively: ATP + UTP + L-Glutamine + H2O <=> ADP + Orthophosphate + CTP + L-Glutamate (R00573, EC 6.3.4.2). Catalysed by CTP synthase: G5B91_09405.
Step 4: CTP <=> CDP. ATP + CDP <=> ADP + CTP (R00570, EC 2.7.4.6). Catalysed by nucleoside-diphosphate kinase: ndk.

Deoxyribonucleotide biosynthesis, ADP/GDP/CDP/UDP => dATP/dGTP/dCTP/dUTP (module M00053, complete in this genome):
Step 1: ADP => dADP. dADP + Thioredoxin disulfide + H2O <=> Thioredoxin + ADP (R02017, EC 1.17.4.1). Catalysed by ribonucleoside-diphosphate reductase alpha chain: G5B91_01360, G5B91_10475; ribonucleoside-diphosphate reductase beta chain: G5B91_10470.
Step 2: dADP => dATP. ATP + dADP <=> ADP + dATP (R01137, EC 2.7.4.6). Catalysed by nucleoside-diphosphate kinase: ndk.
Step 3: New starting compound: GDP => dGDP. dGDP + Thioredoxin disulfide + H2O <=> GDP + Thioredoxin (R02019, EC 1.17.4.1). Catalysed by ribonucleoside-diphosphate reductase alpha chain: G5B91_01360, G5B91_10475; ribonucleoside-diphosphate reductase beta chain: G5B91_10470.
Step 4: dGDP => dGTP. ATP + dGDP <=> ADP + dGTP (R01857, EC 2.7.4.6). Catalysed by nucleoside-diphosphate kinase: ndk.
Step 5: New starting compound: CDP => dCDP. dCDP + Thioredoxin disulfide + H2O <=> Thioredoxin + CDP (R02024, EC 1.17.4.1). Catalysed by ribonucleoside-diphosphate reductase alpha chain: G5B91_01360, G5B91_10475; ribonucleoside-diphosphate reductase beta chain: G5B91_10470.
Step 6: dCDP <=> dCTP. ATP + dCDP <=> ADP + dCTP (R02326, EC 2.7.4.6). Catalysed by nucleoside-diphosphate kinase: ndk.
Step 7: New starting compound: UDP => dUDP. Reaction R02018 (G5B91_01360, G5B91_10475, G5B91_10470), as in step 1 of module M00938.
Step 8: dUDP <=> dUTP. Reaction R02331 (ndk), as in step 2 of module M00938.

De novo pyrimidine biosynthesis, glutamine (+ PRPP) => UMP (module M00051, partly present):
Step 1: L-Glutamine => Carbamoyl phosphate. 2 ATP + L-Glutamine + HCO3- + H2O <=> 2 ADP + Orthophosphate + L-Glutamate + Carbamoyl phosphate (R00575, EC 6.3.5.5). Catalysed by carbamoyl-phosphate synthase large subunit: carB (G5B91_28190); carbamoyl-phosphate synthase small subunit: carA (G5B91_28200).
Step 2: Carbamoyl phosphate => N-Carbamoyl-L-aspartate. Carbamoyl phosphate + L-Aspartate <=> Orthophosphate + N-Carbamoyl-L-aspartate (R01397, EC 2.1.3.2). Catalysed by aspartate carbamoyltransferase catalytic subunit: G5B91_02390.
Step 3: N-Carbamoyl-L-aspartate <=> (S)-Dihydroorotate. (S)-Dihydroorotate + H2O <=> N-Carbamoyl-L-aspartate (R01993, EC 3.5.2.3). Catalysed by dihydroorotase: G5B91_02385, pyrC (G5B91_08425).
Step 4: (S)-Dihydroorotate <=> Orotate. (S)-Dihydroorotate + Quinone <=> Orotate + Hydroquinone (R01868, EC 1.3.5.2). Catalysed by dihydroorotate dehydrogenase: G5B91_22250.
Step 5: Orotate + 5-Phospho-alpha-D-ribose 1-diphosphate <=> Orotidine 5'-phosphate. Orotidine 5'-phosphate + Diphosphate <=> Orotate + 5-Phospho-alpha-D-ribose 1-diphosphate (R01870, EC 2.4.2.10). Catalysed by orotate phosphoribosyltransferase: pyrE (G5B91_31440).
Step 6: Orotidine 5'-phosphate => UMP. Orotidine 5'-phosphate <=> UMP + CO2 (R00965, EC 4.1.1.23). Catalysed by orotidine-5'-phosphate decarboxylase: pyrF (G5B91_21605).

Further reactions:
5,6-Dihydrouracil <=> 3-Ureidopropionate. 5,6-Dihydrouracil + H2O <=> 3-Ureidopropionate (R02269, EC 3.5.2.2). Catalysed by dihydropyrimidinase: hydA (G5B91_16810).
(R)-5,6-Dihydrothymine <=> (R)-3-Ureidoisobutyrate. (R)-5,6-Dihydrothymine + H2O <=> (R)-3-Ureidoisobutyrate (R03055, EC 3.5.2.2). Catalysed by dihydropyrimidinase: hydA.
Uracil => UMP. UMP + Diphosphate <=> Uracil + 5-Phospho-alpha-D-ribose 1-diphosphate (R00966, EC 2.4.2.9). Catalysed by uracil phosphoribosyltransferase: upp (G5B91_26755); pyrimidine operon attenuation protein / uracil phosphoribosyltransferase: pyrR (G5B91_02395).
UMP => Uridine. UMP + H2O <=> Uridine + Orthophosphate (R00963, EC 3.1.3.5). Catalysed by 5'-nucleotidase: G5B91_11775; 5'/3'-nucleotidase: surE (G5B91_09465).
UMP => Uracil. UMP + H2O <=> Uracil + D-Ribose 5-phosphate (R12955, EC 3.2.2.10). Catalysed by pyrimidine/purine-5'-nucleotide nucleosidase: G5B91_08465.
Uridine <=> Uracil. Uridine + Orthophosphate <=> Uracil + alpha-D-Ribose 1-phosphate (R01876, EC 2.4.2.2). Catalysed by purine/pyrimidine-nucleoside phosphorylase: G5B91_13450.
dUMP => dUDP. ATP + dUMP <=> ADP + dUDP (R02098, EC 2.7.4.9). Catalysed by dTMP kinase: G5B91_21790.
dUMP => Deoxyuridine. dUMP + H2O <=> Deoxyuridine + Orthophosphate (R02102, EC 3.1.3.5). Catalysed by 5'-nucleotidase: G5B91_11775; 5'/3'-nucleotidase: surE.
dTMP => Thymidine. dTMP + H2O <=> Thymidine + Orthophosphate (R01569, EC 3.1.3.5). Catalysed by 5'-nucleotidase: G5B91_11775; 5'/3'-nucleotidase: surE.
dTMP => Thymine. dTMP + H2O <=> Thymine + 2-Deoxy-D-ribose 1-phosphate (R12956, EC 3.2.2.10). Catalysed by pyrimidine/purine-5'-nucleotide nucleosidase: G5B91_08465.
Thymidine <=> Thymine + 2-Deoxy-D-ribose 1-phosphate. Thymidine + Orthophosphate <=> Thymine + 2-Deoxy-D-ribose 1-phosphate (R01570, EC 2.4.2.2). Catalysed by purine/pyrimidine-nucleoside phosphorylase: G5B91_13450.
dTTP => dTMP. dTTP + H2O <=> dTMP + Diphosphate (R11323, EC 3.6.1.9, 3.6.1.-). Catalysed by nucleoside triphosphate diphosphatase: mazG (G5B91_23675); nucleoside triphosphate pyrophosphatase: G5B91_05760.
UTP => UMP. UTP + H2O <=> UMP + Diphosphate (R00662, EC 3.6.1.9, 3.6.1.-). Catalysed by nucleoside triphosphate diphosphatase: mazG; nucleoside triphosphate pyrophosphatase: G5B91_05760; UTP pyrophosphatase: G5B91_29925.
UTP => dUTP. UTP + Formate <=> dUTP + CO2 + H2O (R11635, EC 1.1.98.6). Catalysed by ribonucleoside-triphosphate reductase (formate): G5B91_28915.
CTP => CMP. CTP + H2O <=> CMP + Diphosphate (R00515, EC 3.6.1.9, 3.6.1.-). Catalysed by nucleoside triphosphate diphosphatase: mazG; nucleoside triphosphate pyrophosphatase: G5B91_05760.
CMP => Cytosine. CMP + H2O <=> Cytosine + D-Ribose 5-phosphate (R00510, EC 3.2.2.10). Catalysed by pyrimidine/purine-5'-nucleotide nucleosidase: G5B91_08465.
Cytosine => Uracil. Cytosine + H2O <=> Uracil + Ammonia (R00974, EC 3.5.4.1). Catalysed by cytosine/creatinine deaminase: codA (G5B91_15930).
Cytosine <=> Cytidine. Cytidine + Orthophosphate <=> Cytosine + alpha-D-Ribose 1-phosphate (R02296, EC 2.4.2.2). Catalysed by purine/pyrimidine-nucleoside phosphorylase: G5B91_13450.
CMP => Cytidine. CMP + H2O <=> Cytidine + Orthophosphate (R00511, EC 3.1.3.5). Catalysed by 5'-nucleotidase: G5B91_11775; 5'/3'-nucleotidase: surE.
CMP <=> CDP. ATP + CMP <=> ADP + CDP (R00512, EC 2.7.4.25). Catalysed by CMP/dCMP kinase: cmk (G5B91_23475).
dCMP => Deoxycytidine. dCMP + H2O <=> Deoxycytidine + Orthophosphate (R01664, EC 3.1.3.5). Catalysed by 5'-nucleotidase: G5B91_11775; 5'/3'-nucleotidase: surE.
dCMP <=> dCDP. ATP + dCMP <=> ADP + dCDP (R01665, EC 2.7.4.25). Catalysed by CMP/dCMP kinase: cmk.
2'-Deoxy-5-hydroxymethylcytidine-5'-diphosphate => 2'-Deoxy-5-hydroxymethylcytidine-5'-triphosphate. 2'-Deoxy-5-hydroxymethylcytidine-5'-diphosphate + ATP <=> 2'-Deoxy-5-hydroxymethylcytidine-5'-triphosphate + ADP (R00139, EC 2.7.4.6). Catalysed by nucleoside-diphosphate kinase: ndk.
dCTP => dUTP. dCTP + H2O <=> dUTP + Ammonia (R02325, EC 3.5.4.13). Catalysed by dCTP deaminase: G5B91_08545.
CTP => dCTP. CTP + Formate <=> dCTP + CO2 + H2O (R11636, EC 1.1.98.6). Catalysed by ribonucleoside-triphosphate reductase (formate): G5B91_28915.
5-Methylcytosine => Thymine. 5-Methylcytosine + H2O <=> Thymine + Ammonia (R01411, EC 3.5.4.1). Catalysed by cytosine/creatinine deaminase: codA.
3'-UMP => Uridine. 3'-UMP + H2O <=> Uridine + Orthophosphate (R01877, EC 3.1.3.6). Catalysed by 5'/3'-nucleotidase: surE.
3'-CMP => Cytidine. 3'-CMP + H2O <=> Cytidine + Orthophosphate (R02370, EC 3.1.3.6). Catalysed by 5'/3'-nucleotidase: surE.

Modules complete in this genome:
Pyrimidine ribonucleotide biosynthesis, UMP => UDP/UTP,CDP/CTP (M00052)
Deoxyribonucleotide biosynthesis, ADP/GDP/CDP/UDP => dATP/dGTP/dCTP/dUTP (M00053)
Pyrimidine deoxyribonucleotide biosynthesis, UDP => dTTP (M00938)
